Protein lipoylation via endogenous pathway in Actinocrispum wychmicini

Class: Protein modification. Proteins placed by automatic annotation (unreviewed entries).

Sub-pathway: protein N(6)-(lipoyl)lysine from octanoyl-[acyl-carrier-protein]
Step 1 of 2: lipoyl(octanoyl) transferase (EC 2.3.1.181). Genes: lipB (EV192_11685, A0A4R2ITW9), lipB (EV192_111296, A0A4R2JAT0)
  octanoyl-[ACP] + L-lysyl-[protein] = N(6)-octanoyl-L-lysyl-[protein] + holo-[ACP] + H(+) [RHEA:17665]
Step 2 of 2: lipoyl synthase (EC 2.8.1.8). Genes: lipA (EV192_11680, A0A4R2ISP2)
  [[Fe-S] cluster scaffold protein carrying a second [4Fe-4S](2+) cluster] + N(6)-octanoyl-L-lysyl-[protein] + 2 oxidized [2Fe-2S]-[ferredoxin] + 2 S-adenosyl-L-methionine + 4 H(+) = [[Fe-S] cluster scaffold protein] + N(6)-[(R)-dihydrolipoyl]-L-lysyl-[protein] + 4 Fe(3+) + 2 hydrogen sulfide + 2 5'-deoxyadenosine + 2 L-methionine + 2 reduced [2Fe-2S]-[ferredoxin] [RHEA:16585]
